Organism: Mus musculus
Source: Rat Genome Database disease ontology annotations
Evidence codes: ISO sequence orthology

Genes annotated directly (20):
- Birc5 (baculoviral IAP repeat-containing 5): ISO from CTD PMID:16254145
- Cry1 (cryptochrome circadian regulator 1): ISO from CTD PMID:16999817
- Per1 (period circadian clock 1): ISO from CTD PMID:16999817
- Prtn3 (proteinase 3): ISO from CTD PMID:17157168
- Alox5 (arachidonate 5-lipoxygenase): ISO from CTD PMID:19503090
- Pramex1 (PRAME like, X-linked 1): ISO from CTD PMID:17157168
- Ca9 (carbonic anhydrase 9): ISO from CTD PMID:17157168
- Gstp1 (glutathione S-transferase, pi 1): ISO from CTD PMID:20843134
- Tert (telomerase reverse transcriptase): ISO from CTD PMID:17157168
- Per2 (period circadian clock 2): ISO from CTD PMID:16999817
- Mapk14 (mitogen-activated protein kinase 14): ISO from CTD PMID:16818652
- Ifna2 (interferon alpha 2): ISO from CTD PMID:10520005
- Per3 (period circadian clock 3): ISO from CTD PMID:16999817
- Hmmr (hyaluronan mediated motility receptor (RHAMM)): ISO from CTD PMID:17157168
- Bmal1 (basic helix-loop-helix ARNT like 1): ISO from CTD PMID:16999817
- Hspa5 (heat shock protein family A (Hsp70) member 5): ISO from CTD PMID:23777986
- Bcr (BCR activator of RhoGEF and GTPase): ISO from CTD PMID:15604220
- Abl1 (Abl proto-oncogene 1, non-receptor tyrosine kinase): ISO from CTD PMID:15604220
- Wt1 (WT1 transcription factor): ISO from CTD PMID:17157168
- Cry2 (cryptochrome circadian regulator 2): ISO from CTD PMID:16999817

Disease: chronic myelogenous leukemia, BCR-ABL1 positive
A chronic myeloid leukemia that is characterized by an abnormally high number of neutrophils and the expression of the BCR-ABL1 fusion gene.
Identifier: DOID:0081088
Synonyms: chronic myelogenous leukemia, BCR/ABL positive; chronic myelogenous leukemia, BCR-ABL positive
Parent terms: is a chronic myeloid leukemia
